Pyrimidine catabolism in Enterococcus faecalis ERR2221315
Subsystem of AGORA2 Enterococcus faecalis ERR2221315, a genome-scale metabolic model of Enterococcus faecalis ERR2221315, version 2.01. It holds 15 reactions and 10 genes.

1. Cytosine Deaminase, EC 3.5.4.1
   cytosine + Water + proton => Ammonium + uracil  (cytosol)
   Genes: ERR2221315.contigs.RAST.CDS.2151 or ERR2221315.contigs.RAST.CDS.27 or ERR2221315.contigs.RAST.CDS.2139 or ERR2221315.contigs.RAST.CDS.26

2. Pyrimidine-Nucleoside Phosphorylase (Uracil), EC 2.4.2.2, 2.4.2.3
   hydrogenphosphate + Uridine <=> alpha-D-Ribose 1-phosphate + uracil  (cytosol)
   Genes: ERR2221315.contigs.RAST.CDS.886

3. pyrimidine nucleoside phosphorylase cytosine, EC 2.4.2.2
   cytosine + alpha-D-Ribose 1-phosphate <=> Cytidine + hydrogenphosphate  (cytosol)
   Genes: ERR2221315.contigs.RAST.CDS.886

4. Cytidine Deaminase, EC 3.5.4.5
   Cytidine + Water + proton => Ammonium + Uridine  (cytosol)
   Genes: ERR2221315.contigs.RAST.CDS.884

5. DCMP Deaminase, EC 3.5.4.12
   dCMP + Water + proton <=> dUMP + Ammonium  (cytosol)
   Genes: ERR2221315.contigs.RAST.CDS.2361

6. 5-Nucleotidase (dUMP), EC 3.1.3.5, 3.1.3.89
   dUMP + Water => Deoxyuridine + hydrogenphosphate  (cytosol)
   Genes: ERR2221315.contigs.RAST.CDS.963

7. Dihydropyrimidinase (5, 6-Dihydrouracil), EC 3.5.2.2
   5,6-dihydrouracil + Water => N-carbamoyl-beta-alaninate + proton  (cytosol)
   Genes: ERR2221315.contigs.RAST.CDS.1275

8. Dihydropyrimidinase (Dihydrothymine), EC 3.5.2.2
   5,6-dihydrothymine + Water => 3-Ureidoisobutyrate + proton  (cytosol)
   Genes: ERR2221315.contigs.RAST.CDS.1275

9. DUTP Diphosphatase, EC 3.6.1.-, 3.6.1.23, 3.6.1.9
   dUTP + Water => dUMP + proton + Diphosphate  (cytosol)
   Genes: ERR2221315.contigs.RAST.CDS.982

10. 5-Methylcytosine aminohydrolase, EC 3.5.4.1
   5-Methylcytosine + Water + proton => Ammonium + Thymine  (cytosol)
   Genes: ERR2221315.contigs.RAST.CDS.2151 or ERR2221315.contigs.RAST.CDS.27 or ERR2221315.contigs.RAST.CDS.26 or ERR2221315.contigs.RAST.CDS.2139

11. 5-Nucleotidase (UMP), EC 3.1.3.5
   Water + UMP => hydrogenphosphate + Uridine  (cytosol)
   Genes: ERR2221315.contigs.RAST.CDS.963

12. 5-Nucleotidase (dCMP), EC 3.1.3.5, 3.1.3.89
   dCMP + Water => Deoxycytidine + hydrogenphosphate  (cytosol)
   Genes: ERR2221315.contigs.RAST.CDS.963

13. Deoxycytidine Deaminase, EC 3.5.4.5
   Deoxycytidine + Water + proton => Deoxyuridine + Ammonium  (cytosol)
   Genes: ERR2221315.contigs.RAST.CDS.884

14. 5-Nucleotidase (CMP), EC 3.1.3.5, 3.1.3.91
   CMP + Water => Cytidine + hydrogenphosphate  (cytosol)
   Genes: ERR2221315.contigs.RAST.CDS.963

15. 5-Nucleotidase (dTMP), EC 3.1.3.35, 3.1.3.5, 3.1.3.89
   dTMP + Water => hydrogenphosphate + Thymidine  (cytosol)
   Genes: ERR2221315.contigs.RAST.CDS.963

Genes: ERR2221315.contigs.RAST.CDS.2151, ERR2221315.contigs.RAST.CDS.27, ERR2221315.contigs.RAST.CDS.2139, ERR2221315.contigs.RAST.CDS.26, ERR2221315.contigs.RAST.CDS.884, ERR2221315.contigs.RAST.CDS.2361, ERR2221315.contigs.RAST.CDS.1275, ERR2221315.contigs.RAST.CDS.982, ERR2221315.contigs.RAST.CDS.963, ERR2221315.contigs.RAST.CDS.886